Organism: Physcomitrium patens
Source: MapMan bin assignment (PLAZA 5.0)

Genes assigned to this bin (3):
- LOC112280183 (oleosin G)
- LOC112294331 (oleosin G)
- Pp3c6_6400

MapMan bin: Lipid metabolism > lipid droplet-associated activities > lipid droplet structural protein (OLEOSIN/OLO)
Identifier: 5.9.2
Parent bin: Lipid metabolism > lipid droplet-associated activities
